Pathway: Pyrimidine metabolism - Pseudovibrio sp. FO-BEG1
KEGG pathway psf00240
Organism: Pseudovibrio sp. FO-BEG1 (Prokaryotes > Bacteria > Alphaproteobacteria > Pseudovibrio)
Genes are placed on KEGG's reference pathway by orthology. The organism may not use every step.
Class: Metabolism > Nucleotide metabolism

Pyrimidine deoxyribonucleotide biosynthesis, UDP => dTTP (module M00938, complete in this genome):
Step 1: UDP => dUDP. dUDP + Thioredoxin disulfide + H2O <=> Thioredoxin + UDP (R02018, EC 1.17.4.1). Catalysed by ribonucleoside-diphosphate reductase alpha chain: nrdE (PSE_2332), nrdJ (PSE_2994); ribonucleoside-diphosphate reductase beta chain: nrdF (PSE_2333).
Step 2: dUDP <=> dUTP. ATP + dUDP <=> ADP + dUTP (R02331, EC 2.7.4.6). Catalysed by nucleoside-diphosphate kinase: ndk (PSE_2747).
Step 3: dUTP => dUMP. dUTP + H2O <=> dUMP + Diphosphate (R02100, EC 3.6.1.23). Catalysed by dUTP diphosphatase: PSE_0335.
Step 4: dUMP => dTMP. dUMP + 5,10-Methylenetetrahydrofolate <=> Dihydrofolate + dTMP (R02101, EC 2.1.1.45). Catalysed by thymidylate synthase: PSE_4237.
Step 5: dTMP => dTDP. ATP + dTMP <=> ADP + dTDP (R02094, EC 2.7.4.9). Catalysed by dTMP kinase: tmk (PSE_3142).
Step 6: dTDP <=> dTTP. ATP + dTDP <=> ADP + dTTP (R02093, EC 2.7.4.6). Catalysed by nucleoside-diphosphate kinase: ndk.

Pyrimidine ribonucleotide biosynthesis, UMP => UDP/UTP,CDP/CTP (module M00052, complete in this genome):
Step 1: UMP <=> UDP. ATP + UMP <=> ADP + UDP (R00158, EC 2.7.4.22). Catalysed by uridylate kinase: pyrH (PSE_3409).
Step 2: UDP <=> UTP. ATP + UDP <=> ADP + UTP (R00156, EC 2.7.4.6). Catalysed by nucleoside-diphosphate kinase: ndk.
Step 3: UTP => CTP. ATP + UTP + Ammonia <=> ADP + Orthophosphate + CTP (R00571, EC 6.3.4.2). Catalysed by CTP synthase: PSE_3381. Alternatively: ATP + UTP + L-Glutamine + H2O <=> ADP + Orthophosphate + CTP + L-Glutamate (R00573, EC 6.3.4.2). Catalysed by CTP synthase: PSE_3381.
Step 4: CTP <=> CDP. ATP + CDP <=> ADP + CTP (R00570, EC 2.7.4.6). Catalysed by nucleoside-diphosphate kinase: ndk.

Deoxyribonucleotide biosynthesis, ADP/GDP/CDP/UDP => dATP/dGTP/dCTP/dUTP (module M00053, complete in this genome):
Step 1: ADP => dADP. dADP + Thioredoxin disulfide + H2O <=> Thioredoxin + ADP (R02017, EC 1.17.4.1). Catalysed by ribonucleoside-diphosphate reductase alpha chain: nrdE, nrdJ; ribonucleoside-diphosphate reductase beta chain: nrdF.
Step 2: dADP => dATP. ATP + dADP <=> ADP + dATP (R01137, EC 2.7.4.6). Catalysed by nucleoside-diphosphate kinase: ndk.
Step 3: New starting compound: GDP => dGDP. dGDP + Thioredoxin disulfide + H2O <=> GDP + Thioredoxin (R02019, EC 1.17.4.1). Catalysed by ribonucleoside-diphosphate reductase alpha chain: nrdE, nrdJ; ribonucleoside-diphosphate reductase beta chain: nrdF.
Step 4: dGDP => dGTP. ATP + dGDP <=> ADP + dGTP (R01857, EC 2.7.4.6). Catalysed by nucleoside-diphosphate kinase: ndk.
Step 5: New starting compound: CDP => dCDP. dCDP + Thioredoxin disulfide + H2O <=> Thioredoxin + CDP (R02024, EC 1.17.4.1). Catalysed by ribonucleoside-diphosphate reductase alpha chain: nrdE, nrdJ; ribonucleoside-diphosphate reductase beta chain: nrdF.
Step 6: dCDP <=> dCTP. ATP + dCDP <=> ADP + dCTP (R02326, EC 2.7.4.6). Catalysed by nucleoside-diphosphate kinase: ndk.
Step 7: New starting compound: UDP => dUDP. Reaction R02018 (nrdE, nrdJ, nrdF), as in step 1 of module M00938.
Step 8: dUDP <=> dUTP. Reaction R02331 (ndk), as in step 2 of module M00938.

De novo pyrimidine biosynthesis, glutamine (+ PRPP) => UMP (module M00051, partly present):
Step 1: L-Glutamine => Carbamoyl phosphate. 2 ATP + L-Glutamine + HCO3- + H2O <=> 2 ADP + Orthophosphate + L-Glutamate + Carbamoyl phosphate (R00575, EC 6.3.5.5). Catalysed by carbamoyl-phosphate synthase large subunit: PSE_4365; carbamoyl-phosphate synthase small subunit: PSE_4360.
Step 2: Carbamoyl phosphate => N-Carbamoyl-L-aspartate. Carbamoyl phosphate + L-Aspartate <=> Orthophosphate + N-Carbamoyl-L-aspartate (R01397, EC 2.1.3.2). Catalysed by aspartate carbamoyltransferase catalytic subunit: PSE_3779.
Step 3: N-Carbamoyl-L-aspartate <=> (S)-Dihydroorotate. (S)-Dihydroorotate + H2O <=> N-Carbamoyl-L-aspartate (R01993, EC 3.5.2.3). Catalysed by dihydroorotase: PSE_0883, PSE_3780.
Step 4: (S)-Dihydroorotate <=> Orotate. (S)-Dihydroorotate + Quinone <=> Orotate + Hydroquinone (R01868, EC 1.3.5.2). Catalysed by dihydroorotate dehydrogenase: PSE_1716.
Step 5: Orotate + 5-Phospho-alpha-D-ribose 1-diphosphate <=> Orotidine 5'-phosphate. Orotidine 5'-phosphate + Diphosphate <=> Orotate + 5-Phospho-alpha-D-ribose 1-diphosphate (R01870, EC 2.4.2.10). Catalysed by orotate phosphoribosyltransferase: pyrE (PSE_0882), pyrE (PSE_3606), pyrE (PSE_3617).
Step 6: Orotidine 5'-phosphate => UMP. Orotidine 5'-phosphate <=> UMP + CO2 (R00965, EC 4.1.1.23). Catalysed by orotidine-5'-phosphate decarboxylase: pyrF (PSE_0561).

Pyrimidine degradation, uracil => beta-alanine, thymine => 3-aminoisobutanoate (module M00046, partly present):
Step 1: Uracil <=> 5,6-Dihydrouracil. Reaction R00978 or R00977. No gene is listed for this step.
Step 2: 5,6-Dihydrouracil <=> 3-Ureidopropionate. 5,6-Dihydrouracil + H2O <=> 3-Ureidopropionate (R02269, EC 3.5.2.2). Catalysed by dihydropyrimidinase: PSE_2796.
Step 3: 3-Ureidopropionate => beta-Alanine. 3-Ureidopropionate + H2O <=> beta-Alanine + CO2 + Ammonia (R00905, EC 3.5.1.6). Catalysed by beta-ureidopropionase / N-carbamoyl-L-amino-acid hydrolase: PSE_2795.
Step 4: New starting compound: Thymine <=> (R)-5,6-Dihydrothymine. Reaction R01415 or R11026. No gene is listed for this step.
Step 5: (R)-5,6-Dihydrothymine <=> (R)-3-Ureidoisobutyrate. (R)-5,6-Dihydrothymine + H2O <=> (R)-3-Ureidoisobutyrate (R03055, EC 3.5.2.2). Catalysed by dihydropyrimidinase: PSE_2796.
Step 6: (R)-3-Ureidoisobutyrate => (R)-3-Amino-2-methylpropanoate. (R)-3-Ureidoisobutyrate + H2O <=> (R)-3-Amino-2-methylpropanoate + CO2 + Ammonia (R04666, EC 3.5.1.6). Catalysed by beta-ureidopropionase / N-carbamoyl-L-amino-acid hydrolase: PSE_2795.

Further reactions:
  Uracil => (Z)-3-Ureidoacrylate peracid. Uracil + Reduced FMN + Oxygen <=> (Z)-3-Ureidoacrylate peracid + FMN (R09936, EC 1.14.99.46). Catalysed by flavin reductase: hpaC (PSE_4027).
  Uracil => UMP. UMP + Diphosphate <=> Uracil + 5-Phospho-alpha-D-ribose 1-diphosphate (R00966, EC 2.4.2.9). Catalysed by uracil phosphoribosyltransferase: upp (PSE_1048).
  UMP => Uridine. UMP + H2O <=> Uridine + Orthophosphate (R00963, EC 3.1.3.5). Catalysed by 5'/3'-nucleotidase: PSE_3236; 5'-nucleotidase / UDP-sugar diphosphatase: PSE_1783.
  Uracil <=> Pseudouridine 5'-phosphate. Uracil + D-Ribose 5-phosphate <=> Pseudouridine 5'-phosphate + H2O (R01055, EC 4.2.1.70). Catalysed by pseudouridylate synthase: PSE_4072.
  dUMP => dUDP. ATP + dUMP <=> ADP + dUDP (R02098, EC 2.7.4.9). Catalysed by dTMP kinase: tmk.
  dUMP => Deoxyuridine. dUMP + H2O <=> Deoxyuridine + Orthophosphate (R02102, EC 3.1.3.5, 3.1.3.89). Catalysed by 5'/3'-nucleotidase: PSE_3236; 5'-nucleotidase: PSE_1630; 5'-nucleotidase / UDP-sugar diphosphatase: PSE_1783.
  Deoxyuridine => dUMP. ATP + Deoxyuridine <=> ADP + dUMP (R02099, EC 2.7.1.21). Catalysed by thymidine kinase: tdk (PSE_4415).
  Deoxyuridine <=> Uracil. Deoxyuridine + Orthophosphate <=> Uracil + 2-Deoxy-D-ribose 1-phosphate (R02484, EC 2.4.2.4). Catalysed by thymidine phosphorylase: pdp (PSE_1043).
  dTMP => Thymidine. dTMP + H2O <=> Thymidine + Orthophosphate (R01569, EC 3.1.3.5, 3.1.3.89). Catalysed by 5'/3'-nucleotidase: PSE_3236; 5'-nucleotidase: PSE_1630; 5'-nucleotidase / UDP-sugar diphosphatase: PSE_1783.
  Thymidine => dTMP. ATP + Thymidine <=> ADP + dTMP (R01567, EC 2.7.1.21). Catalysed by thymidine kinase: tdk.
  Thymidine <=> Thymine + 2-Deoxy-D-ribose 1-phosphate. Thymidine + Orthophosphate <=> Thymine + 2-Deoxy-D-ribose 1-phosphate (R01570, EC 2.4.2.4). Catalysed by thymidine phosphorylase: pdp.
  dTTP => dTMP. dTTP + H2O <=> dTMP + Diphosphate (R11323, EC 3.6.1.9, 3.6.1.-). Catalysed by nucleoside triphosphate diphosphatase: PSE_3266; nucleoside triphosphate pyrophosphatase: maf-2 (PSE_0314), PSE_1779.
  UTP => UMP. UTP + H2O <=> UMP + Diphosphate (R00662, EC 3.6.1.9, 3.6.1.-). Catalysed by nucleoside triphosphate diphosphatase: PSE_3266; nucleoside triphosphate pyrophosphatase: maf-2, PSE_1779.
  CTP => CMP. CTP + H2O <=> CMP + Diphosphate (R00515, EC 3.6.1.9, 3.6.1.-). Catalysed by nucleoside triphosphate diphosphatase: PSE_3266; nucleoside triphosphate pyrophosphatase: maf-2, PSE_1779.
  Cytosine => Uracil. Cytosine + H2O <=> Uracil + Ammonia (R00974, EC 3.5.4.1). Catalysed by cytosine/creatinine deaminase: PSE_0768.
  CMP => Cytidine. CMP + H2O <=> Cytidine + Orthophosphate (R00511, EC 3.1.3.5). Catalysed by 5'/3'-nucleotidase: PSE_3236; 5'-nucleotidase / UDP-sugar diphosphatase: PSE_1783.
  CMP <=> CDP. ATP + CMP <=> ADP + CDP (R00512, EC 2.7.4.25). Catalysed by CMP/dCMP kinase: cmk (PSE_0675).
  dCMP => Deoxycytidine. dCMP + H2O <=> Deoxycytidine + Orthophosphate (R01664, EC 3.1.3.5, 3.1.3.89). Catalysed by 5'/3'-nucleotidase: PSE_3236; 5'-nucleotidase: PSE_1630; 5'-nucleotidase / UDP-sugar diphosphatase: PSE_1783.
  dCMP <=> dCDP. ATP + dCMP <=> ADP + dCDP (R01665, EC 2.7.4.25). Catalysed by CMP/dCMP kinase: cmk.
  2'-Deoxy-5-hydroxymethylcytidine-5'-diphosphate => 2'-Deoxy-5-hydroxymethylcytidine-5'-triphosphate. 2'-Deoxy-5-hydroxymethylcytidine-5'-diphosphate + ATP <=> 2'-Deoxy-5-hydroxymethylcytidine-5'-triphosphate + ADP (R00139, EC 2.7.4.6). Catalysed by nucleoside-diphosphate kinase: ndk.
  Deoxycytidine => Deoxyuridine. Deoxycytidine + H2O <=> Deoxyuridine + Ammonia (R02485, EC 3.5.4.5). Catalysed by cytidine deaminase: cdd (PSE_1040), cdd (PSE_1583).
  dCTP => dUTP. dCTP + H2O <=> dUTP + Ammonia (R02325, EC 3.5.4.13). Catalysed by dCTP deaminase: PSE_0166.
  Cytidine => Uridine. Cytidine + H2O <=> Uridine + Ammonia (R01878, EC 3.5.4.5). Catalysed by cytidine deaminase: cdd.
  5-Methylcytosine => Thymine. 5-Methylcytosine + H2O <=> Thymine + Ammonia (R01411, EC 3.5.4.1). Catalysed by cytosine/creatinine deaminase: PSE_0768.
  2',3'-Cyclic UMP => 3'-UMP. 2',3'-Cyclic UMP + H2O <=> 3'-UMP (R03538, EC 3.1.4.16). Catalysed by 2',3'-cyclic-nucleotide 2'-phosphodiesterase / 3'-nucleotidase: PSE_0744, PSE_2573; 2',3'-cyclic-nucleotide 2'-phosphodiesterase: PSE_4691.
  3'-UMP => Uridine. 3'-UMP + H2O <=> Uridine + Orthophosphate (R01877, EC 3.1.3.6). Catalysed by 2',3'-cyclic-nucleotide 2'-phosphodiesterase / 3'-nucleotidase: PSE_0744, PSE_2573; 5'/3'-nucleotidase: PSE_3236.
  2',3'-Cyclic CMP => 3'-CMP. 2',3'-Cyclic CMP + H2O <=> 3'-CMP (R03929, EC 3.1.4.16). Catalysed by 2',3'-cyclic-nucleotide 2'-phosphodiesterase / 3'-nucleotidase: PSE_0744, PSE_2573; 2',3'-cyclic-nucleotide 2'-phosphodiesterase: PSE_4691.
  3'-CMP => Cytidine. 3'-CMP + H2O <=> Cytidine + Orthophosphate (R02370, EC 3.1.3.6). Catalysed by 2',3'-cyclic-nucleotide 2'-phosphodiesterase / 3'-nucleotidase: PSE_0744, PSE_2573; 5'/3'-nucleotidase: PSE_3236.

Modules complete in this genome:
  Pyrimidine ribonucleotide biosynthesis, UMP => UDP/UTP,CDP/CTP (M00052)
  Deoxyribonucleotide biosynthesis, ADP/GDP/CDP/UDP => dATP/dGTP/dCTP/dUTP (M00053)
  Pyrimidine deoxyribonucleotide biosynthesis, UDP => dTTP (M00938)
